MapMan bin: Protein biosynthesis > organelle machinery > plastidial ribosome > small ribosomal subunit proteome > component psRPS2
Species: Dioscorea dumetorum
Database: MapMan bin assignment (PLAZA 5.0)
Identifier: 17.7.2.2.2
Parent bin: Protein biosynthesis > organelle machinery > plastidial ribosome > small ribosomal subunit proteome

Genes assigned to this bin (7):
- DDU643G0061
- DDU643G0142
- DDU581G0009
- DDU125G0024
- DDU125G0016
- DDU747G0011
- DDU125G0041
